Organism: Sphaerochaeta globosa str. Buddy. Proteins placed by automatic annotation (unreviewed entries).

Sub-pathway: malonyl-CoA from acetyl-CoA
Step 1 of 1: acetyl-CoA carboxytransferase (EC 2.1.3.15). Genes: accD (SpiBuddy_0475, F0RUE6), accA (SpiBuddy_0476, F0RUE7)
  N(6)-carboxybiotinyl-L-lysyl-[protein] + acetyl-CoA = N(6)-biotinyl-L-lysyl-[protein] + malonyl-CoA [RHEA:54728]

Pathway: malonyl-CoA biosynthesis (lipid metabolism) in Sphaerochaeta globosa str. Buddy.
